Organism: Halomonas huangheensis. Proteins placed by automatic annotation (unreviewed entries).

Sub-pathway: S-methyl-5-thio-alpha-D-ribose 1-phosphate from S-methyl-5'-thioadenosine (hydrolase route)
Step 1 of 2: adenosylhomocysteine nucleosidase (EC 3.2.2.9); methylthioadenosine nucleosidase (EC 3.2.2.16). Genes: mtnN (BJB45_17270, W1ND64)
  S-methyl-5'-thioadenosine + H2O = 5-(methylsulfanyl)-D-ribose + adenine [RHEA:13617]
  5'-deoxyadenosine + H2O = 5-deoxy-D-ribose + adenine [RHEA:29859]
  S-adenosyl-L-homocysteine + H2O = S-(5-deoxy-D-ribos-5-yl)-L-homocysteine + adenine [RHEA:17805]

Pathway: L-methionine biosynthesis via salvage pathway (amino-acid biosynthesis) in Halomonas huangheensis.
